Phosphotransferase system (PTS) - Pseudonocardia broussonetiae
KEGG pathway pbro02060
Organism: Pseudonocardia broussonetiae (Prokaryotes > Bacteria > Actinomycetota > Pseudonocardia)
Genes are placed on KEGG's reference pathway by orthology. The organism may not use every step.
Class: Environmental Information Processing > Membrane transport

The phosphoenolpyruvate (PEP)-dependent phosphotransferase system (PTS) is a major mechanism used by bacteria for uptake of carbohydrates, particularly hexoses, hexitols, and disaccharides, where the source of energy is from PEP. The PTS consists of two general components, enzyme I (EI) and histidine phosphocarrier protein (HPr), and of membrane-bound sugar specific permeases (enzymes II). Each enzyme II (EII) complex consists of one or two hydrophobic integral membrane domains (domains C and D) and two hydrophilic domains (domains A and B). EII complexes may exist as distinct proteins or as a single multidomain protein. The PTS catalyzes the uptake of carbohydrates and their conversion into their respective phosphoesters during transport. There are four successive phosphoryl transfers in the PTS. Initial autophosphorylation of EI, using PEP as a substrate, is followed by transfer of the phosphoryl group from EI to HPr. EIIA catalyzes the self-phosphoryl transfer from HPr after which the phosphoryl group is transferred to histidine or cysteine residues of EIIB. The sugar is transported through the membrane-bound EIIC and is phosphorylated by the appropriate sugar-specific EIIB.

Interactions and regulation (reference wiring, genes placed by orthology)
Key: -> activation, -| inhibition, => induced expression, =| repressed expression, --- binding, -+- dissociation, ..> indirect effect, -/- lost interaction, ... state change.
HOP40_08300 [ptsI] -> HOP40_08325 [ptsH] (phosphorylation)
HOP40_08325 [ptsH] -> HOP40_08320 [fruA]/HOP40_08315 [fruB] (phosphorylation)
pfkB/HOP40_26185 [fruK] is linked to beta-D-Fructose 1,6-bisphosphate (relation type not given)

Genes
HOP40_08300: phosphoenolpyruvate--protein phosphotransferase [K08483; EC 2.7.3.9]
HOP40_08325: HPr family phosphocarrier protein [K02784]
HOP40_08320: PTS fructose transporter subunit IIBC [K02770; EC 2.7.1.202]
HOP40_08315: PTS transporter subunit EIIA [K02768; EC 2.7.1.202]
pfkB (HOP40_08310): 1-phosphofructokinase [K00882; EC 2.7.1.56]
HOP40_26185: phosphofructokinase [K00882; EC 2.7.1.56]
